Photosynthesis > photophosphorylation > photosystem II > PS-II complex > oxygen-evolving center (OEC) extrinsic components > component OEC16/PsbQ
Physcomitrium patens, MapMan bin assignment (MapMan store resource 542)

Identifier: 1.1.1.2.2.3
Parent bin: Photosynthesis > photophosphorylation > photosystem II > PS-II complex > oxygen-evolving center (OEC) extrinsic components

Genes assigned to this bin (3):
- pp3c5_4110v3.1
- pp3c3_2620v3.1
- pp3c13_6570v3.1
